One subsystem of EMBL GEMs Flavobacterium seoulense EM1321, a genome-scale metabolic model of Flavobacterium seoulense EM1321: 53 reactions and 27 genes.
The model file names no subsystems; reactions are grouped by the subsystem or pathway that their identifiers have in BiGG, VMH, KEGG or MetaCyc, so a group may be only a fragment of its pathway.

1. L arabinitol transport via passive diffusion
   L Arabinitol [extracellular space] ⇌ L Arabinitol [cytosol]

2. Adenosine transport in via proton symport
   Adenosine [extracellular space] + H+ [extracellular space] → Adenosine [cytosol] + H+ [cytosol]
   Genes: WP_035661722.1

3. L-arabinose transport via proton symport
   L-Arabinose [extracellular space] + H+ [extracellular space] ⇌ L-Arabinose [cytosol] + H+ [cytosol]
   Genes: WP_035658003.1

4. L asparagine reversible transport via proton symport
   L-Asparagine [extracellular space] + H+ [extracellular space] ⇌ L-Asparagine [cytosol] + H+ [cytosol]

5. L aspartate reversible transport via proton symport
   L-Aspartate [extracellular space] + H+ [extracellular space] ⇌ L-Aspartate [cytosol] + H+ [cytosol]
   Genes: WP_035660252.1

6. Calcium transport inout via proton antiporter
   Calcium [cytosol] + H+ [extracellular space] ⇌ H+ [cytosol] + Calcium [extracellular space]
   Genes: WP_035659133.1

7. Cobalt (Co+2) transport via diffusion (extracellular to cytoplasm)
   Co2+ [cytosol] ⇌ Co2+ [extracellular space]
   Genes: WP_035657298.1

8. Copper export via ATPase, EC 3.6.3.4
   ATP [cytosol] + Cu2+ [cytosol] + H2O [cytosol] → ADP [cytosol] + H+ [cytosol] + Phosphate [cytosol] + Cu2+ [extracellular space]
   Genes: WP_035657037.1 or WP_035660555.1

9. Cys Gly transport in via symport
   Cys-Gly [extracellular space] + H+ [extracellular space] → Cys-Gly [cytosol] + H+ [cytosol]

10. Cytidine transport in via proton symport
   Cytidine [extracellular space] + H+ [extracellular space] → Cytidine [cytosol] + H+ [cytosol]
   Genes: WP_035661722.1

11. Diacetyl transport out via proton antiport
   H+ [extracellular space] + Diacetyl [cytosol] → H+ [cytosol] + Diacetyl [extracellular space]

12. Dodecanoate transport via proton symport
   Dodecanoate (n-C12:0) [periplasm] + H+ [periplasm] → Dodecanoate (n-C12:0) [cytosol] + H+ [cytosol]

13. Dihydroxyacetone transport via facilitated diffusion
   Dihydroxyacetone [extracellular space] ⇌ Dihydroxyacetone [cytosol]

14. Iron (II) transport via ABC system
   ATP [cytosol] + H2O [cytosol] + Fe2+ [extracellular space] → ADP [cytosol] + Fe2+ [cytosol] + H+ [cytosol] + Phosphate [cytosol]
   Genes: WP_035656605.1 or WP_035658674.1

15. D-fructose transport in via proton symport (periplasm)
   D-Fructose [periplasm] + H+ [periplasm] → D-Fructose [cytosol] + H+ [cytosol]
   Genes: WP_035658003.1

16. Fumarate reversible transport via symport
   Fumarate [extracellular space] + H+ [extracellular space] ⇌ Fumarate [cytosol] + H+ [cytosol]
   Genes: WP_035660252.1

17. D galactose transport in via proton symport
   D-Galactose [extracellular space] + H+ [extracellular space] → D-Galactose [cytosol] + H+ [cytosol]
   Genes: WP_035657801.1 or WP_035658003.1 or WP_081824651.1

18. Galactitol transport via PEP:Pyr PTS
   Phosphoenolpyruvate [cytosol] + Galactitol [extracellular space] → Galactitol 1-phosphate [cytosol] + Pyruvate [cytosol]

19. D-galacturonate transport via proton symport, reversible
   D-Galacturonate [extracellular space] + H+ [extracellular space] ⇌ D-Galacturonate [cytosol] + H+ [cytosol]
   Genes: WP_035658557.1

20. D-glucuronate transport via proton symport, reversible
   D-Glucuronate [extracellular space] + H+ [extracellular space] ⇌ D-Glucuronate [cytosol] + H+ [cytosol]
   Genes: WP_035658557.1

21. Glucan transport via ATP transporter
   ATP [cytosol] + H2O [cytosol] + Beta-1,3/1,4-glucan (Barley, n=6, Glc beta1->3,4 Glc) [extracellular space] → ADP [cytosol] + H+ [cytosol] + Phosphate [cytosol] + Beta-1,3/1,4-glucan (Barley, n=6, Glc beta1->3,4 Glc) [cytosol]

22. Glucan transport via ATP transporter
   ATP [cytosol] + H2O [cytosol] + Beta-1,3/1,4-glucan (Barley, n=4, Glc beta1->3,4 Glc) [extracellular space] → ADP [cytosol] + H+ [cytosol] + Phosphate [cytosol] + Beta-1,3/1,4-glucan (Barley, n=4, Glc beta1->3,4 Glc) [cytosol]

23. L glutamate transport via proton symport  reversible
   L-Glutamate [extracellular space] + H+ [extracellular space] ⇌ L-Glutamate [cytosol] + H+ [cytosol]
   Genes: WP_035660252.1

24. Na+/glutamate symport
   L-Glutamate [extracellular space] + Sodium [extracellular space] → L-Glutamate [cytosol] + Sodium [cytosol]
   Genes: WP_035660252.1

25. Hexadecanoate transport via proton symport
   H+ [periplasm] + Hexadecanoate (n-C16:0) [periplasm] → H+ [cytosol] + Hexadecanoate (n-C16:0) [cytosol]
   Genes: WP_035659938.1

26. Inosine transport in via proton symport
   H+ [extracellular space] + Inosine [extracellular space] → H+ [cytosol] + Inosine [cytosol]
   Genes: WP_035661722.1

27. Inositol transport in via proton symport
   H+ [extracellular space] + Myo-Inositol [extracellular space] ⇌ H+ [cytosol] + Myo-Inositol [cytosol]

28. Potassium ABC transporter, EC 3.6.3.12
   ATP [cytosol] + H2O [cytosol] + Potassium [extracellular space] → ADP [cytosol] + H+ [cytosol] + Potassium [cytosol] + Phosphate [cytosol]
   Genes: WP_035658903.1 and WP_035658905.1 and WP_035658906.1

29. Potassium transport via uniport (facilitated diffusion)
   Potassium [extracellular space] → Potassium [cytosol]
   Genes: WP_035661687.1

30. Laminoribiose transport via ABC-transporter
   ATP [cytosol] + H2O [cytosol] + Laminaribiose [extracellular space] → ADP [cytosol] + H+ [cytosol] + Phosphate [cytosol] + Laminaribiose [cytosol]

31. L malate reversible transport via proton symport
   H+ [extracellular space] + L-Malate [extracellular space] ⇌ H+ [cytosol] + L-Malate [cytosol]
   Genes: WP_035660252.1

32. MALTHPabc
   ATP [cytosol] + H2O [cytosol] + Maltoheptaose [extracellular space] → ADP [cytosol] + H+ [cytosol] + Maltoheptaose [cytosol] + Phosphate [cytosol]

33. Magnesium transport via ABC system, EC 3.6.3.2
   ATP [cytosol] + H2O [cytosol] + Magnesium [extracellular space] → ADP [cytosol] + H+ [cytosol] + Magnesium [cytosol] + Phosphate [cytosol]
   Genes: WP_035657644.1

34. Magnesium transport in/out via permease (no H+)
   Magnesium [extracellular space] → Magnesium [cytosol]
   Genes: WP_035656622.1 or WP_035657298.1

35. Manganese transport in via proton symport
   H+ [extracellular space] + Mn2+ [extracellular space] → H+ [cytosol] + Mn2+ [cytosol]
   Genes: WP_035656603.1

36. Sodium proton antiporter (H:NA is 2)
   Sodium [cytosol] + 2 H+ [extracellular space] → 2 H+ [cytosol] + Sodium [extracellular space]
   Genes: WP_035660538.1

37. Nickel transport via ABC system, EC 3.6.3.24
   ATP [cytosol] + H2O [cytosol] + Nickel [extracellular space] → ADP [cytosol] + H+ [cytosol] + Nickel [cytosol] + Phosphate [cytosol]

38. O-antigen unit (O5) translocase
   H+ [periplasm] + Undecaprenyl diphosphate galactose-rhamnose-mannose-abequose-acetyl [cytosol] → H+ [cytosol] + Undecaprenyl diphosphate galactose-rhamnose-mannose-abequose-acetyl [periplasm]

39. O-antigen unit (O5) translocase
   Undecaprenyl diphosphate galactose-rhamnose-mannose-abequose-acetyl [periplasm] → Undecaprenyl diphosphate galactose-rhamnose-mannose-abequose-acetyl [extracellular space]

40. Octadecanoate transport via proton symport
   H+ [periplasm] + Octadecanoate (n-C18:0) [periplasm] → H+ [cytosol] + Octadecanoate (n-C18:0) [cytosol]

41. Octadecenoate transport via proton symport
   H+ [periplasm] + Octadecenoate (n-C18:1) [periplasm] → H+ [cytosol] + Octadecenoate (n-C18:1) [cytosol]

42. Pdima translocase
   Phthiocerol dimycocerosate A (Mtb) [cytosol] → Phthiocerol dimycocerosate A (Mtb) [extracellular space]

43. Phosphate transport via ABC system, EC 3.6.3.27
   ATP [cytosol] + H2O [cytosol] + Phosphate [extracellular space] → ADP [cytosol] + H+ [cytosol] + 2 Phosphate [cytosol]
   Genes: WP_035656817.1 or (WP_035656813.1 and WP_035656814.1 and WP_035656817.1 and WP_051627449.1)

44. Raffinose transport in via proton symport
   H+ [extracellular space] + Raffinose [extracellular space] → H+ [cytosol] + Raffinose [cytosol]

45. SKMt2
   H+ [extracellular space] + Shikimate [extracellular space] ⇌ H+ [cytosol] + Shikimate [cytosol]
   Genes: WP_035662611.1

46. Sulfate transport in via proton symport
   H+ [extracellular space] + Sulfate [extracellular space] → H+ [cytosol] + Sulfate [cytosol]
   Genes: WP_035661589.1

47. Sulfur diffusion
   Sulfur [extracellular space] ⇌ Sulfur [cytosol]
   Genes: none (spontaneous)

48. Thymidine transport in via proton symport
   H+ [extracellular space] + Thymidine [extracellular space] → H+ [cytosol] + Thymidine [cytosol]
   Genes: WP_035661722.1

49. Tetradecanoate transport via proton symport
   H+ [periplasm] + Tetradecanoate (n-C14:0) [periplasm] → H+ [cytosol] + Tetradecanoate (n-C14:0) [cytosol]

50. Xylotriose ABC transport
   ATP [cytosol] + H2O [cytosol] + Xylotriose [extracellular space] → ADP [cytosol] + H+ [cytosol] + Phosphate [cytosol] + Xylotriose [cytosol]

51. Oligo-xylan ABC transport
   ATP [cytosol] + H2O [cytosol] + Xylan (4 backbone units, 1 glcur side chain) [extracellular space] → ADP [cytosol] + H+ [cytosol] + Phosphate [cytosol] + Xylan (4 backbone units, 1 glcur side chain) [cytosol]

52. Xylobiose ABC transport
   ATP [cytosol] + H2O [cytosol] + Xylobiose [extracellular space] → ADP [cytosol] + H+ [cytosol] + Phosphate [cytosol] + Xylobiose [cytosol]

53. D-xylose transport in via proton symport
   H+ [extracellular space] + D-Xylose [extracellular space] → H+ [cytosol] + D-Xylose [cytosol]
   Genes: WP_035658003.1

Genes: WP_035661722.1, WP_035658003.1, WP_035660252.1, WP_035659133.1, WP_035657298.1, WP_035657037.1, WP_035660555.1, WP_035656605.1, WP_035658674.1, WP_035657801.1, WP_081824651.1, WP_035658557.1, WP_035659938.1, WP_035658903.1, WP_035658905.1, WP_035658906.1, WP_035661687.1, WP_035657644.1, WP_035656622.1, WP_035656603.1, WP_035660538.1, WP_035656817.1, WP_035656813.1, WP_035656814.1, WP_051627449.1, WP_035662611.1, WP_035661589.1

Subsystem: Transport